UDP-N-acetyl-alpha-D-glucosamine biosynthesis in Arthrobacter psychrochitiniphilus

Class: Nucleotide-sugar biosynthesis. Proteins placed by automatic annotation (unreviewed entries).

Sub-pathway: UDP-N-acetyl-alpha-D-glucosamine from N-acetyl-alpha-D-glucosamine 1-phosphate
Step 1 of 1: UDP-N-acetylglucosamine diphosphorylase (EC 2.7.7.23); glucosamine-1-phosphate N-acetyltransferase (EC 2.3.1.157). Genes: glmU (CVS29_01880, A0A2V3E321)
  N-acetyl-alpha-D-glucosamine 1-phosphate + UTP + H(+) = UDP-N-acetyl-alpha-D-glucosamine + diphosphate [RHEA:13509]
  alpha-D-glucosamine 1-phosphate + acetyl-CoA = N-acetyl-alpha-D-glucosamine 1-phosphate + CoA + H(+) [RHEA:13725]
